MapMan bin: Protein modification > phosphorylation > CMGC protein kinase superfamily > protein kinase (SRPK)
Species: Beta vulgaris
Database: MapMan bin assignment (PLAZA 5.0)
Identifier: 18.4.3.5
Parent bin: Protein modification > phosphorylation > CMGC protein kinase superfamily

Genes assigned to this bin (3):
- EL10Ac6g15049
- EL10Ac7g16758
- EL10Ac9g21043
